IGFLR1
Organism: Macaca mulatta

Ligands in cell-cell communication lists:
1. IGFL1: listed by ConnectomeDB2025; inferred from the human pair; PMID 21454693
2. IGFL3: listed by ConnectomeDB2025; inferred from the human pair; PMID 21454693